One subsystem of EMBL GEMs Bifidobacterium stellenboschense DSM 23968, a genome-scale metabolic model of Bifidobacterium stellenboschense DSM 23968: 45 reactions and 1 gene.
The model file names no subsystems; reactions are grouped by the subsystem or pathway that their identifiers have in BiGG, VMH, KEGG or MetaCyc, so a group may be only a fragment of its pathway.

1. LalaDgluMdapDala (pentapeptide) transport via diffusion (extracellular to periplasm)
   L-alanine-D-glutamate-meso-2,6-diaminoheptanedioate-D-alanine [extracellular space] <=> L-alanine-D-glutamate-meso-2,6-diaminoheptanedioate-D-alanine [periplasm]

2. 5-Dehydro-D-gluconate transport via diffusion (extracellular to periplasm)
   5-Dehydro-D-gluconate [extracellular space] <=> 5-Dehydro-D-gluconate [periplasm]

3. N-Acetyl-D-glucosamine transport via diffusion (extracellular to periplasm)
   N-Acetyl-D-glucosamine [extracellular space] <=> N-Acetyl-D-glucosamine [periplasm]

4. Adenine transport via diffusion (extracellular to periplasm)
   Adenine [extracellular space] <=> Adenine [periplasm]

5. L-alanine transport via diffusion (extracellular to periplasm)
   L-Alanine [extracellular space] <=> L-Alanine [periplasm]

6. GlcNAc-anhMurNAc transport via diffusion (extracellular to periplasm)
   N-Acetyl-D-glucosamine(anhydrous)N-Acetylmuramic acid [extracellular space] <=> N-Acetyl-D-glucosamine(anhydrous)N-Acetylmuramic acid [periplasm]

7. L-aspartate transport via diffusion (extracellular to periplasm)
   L-Aspartate [extracellular space] <=> L-Aspartate [periplasm]

8. Beta-alanine transport via diffusion (extracellular to periplasm)
   Beta-Alanine [extracellular space] <=> Beta-Alanine [periplasm]

9. Cadmium (Cd+2) transport via diffusion (extracellular to periplasm)
   Cadmium [extracellular space] <=> Cadmium [periplasm]

10. Chloride (Cl-1) transport via diffusion (extracellular to periplasm)
   Chloride [extracellular space] <=> Chloride [periplasm]

11. D-arabinose transport via diffusion (extracellular to periplasm)
   D Arabinose [extracellular space] <=> D Arabinose [periplasm]

12. Deoxyribose transport via diffusion extracellular to periplasm
   Deoxyribose [extracellular space] <=> Deoxyribose [periplasm]

13. D-serine transport via diffusion (extracellular to periplasm)
   D-Serine [extracellular space] <=> D-Serine [periplasm]

14. Formaldehyde transport via diffusion (extracellular to periplasm)
   Formaldehyde [extracellular space] <=> Formaldehyde [periplasm]

15. Iron (II) transport via diffusion (extracellular to periplasm)
   Fe2+ [extracellular space] <=> Fe2+ [periplasm]

16. D-fructose transport via diffusion (extracellular to periplasm)
   D-Fructose [extracellular space] <=> D-Fructose [periplasm]

17. L-galactonate transport via diffusion (extracellular to periplasm)
   L-Galactonate [extracellular space] <=> L-Galactonate [periplasm]

18. D-gluconate transport via diffusion (extracellular to periplasm)
   D-Gluconate [extracellular space] <=> D-Gluconate [periplasm]

19. L-glutamine transport via diffusion (extracellular to periplasm)
   L-Glutamine [extracellular space] <=> L-Glutamine [periplasm]

20. Glycerol transport via diffusion (extracellular to periplasm)
   Glycerol [extracellular space] <=> Glycerol [periplasm]

21. Glycine transport via diffusion (extracellular to periplasm)
   Glycine [extracellular space] <=> Glycine [periplasm]

22. H2O transport via diffusion (extracellular to periplasm)
   H2O [extracellular space] <=> H2O [periplasm]
   Genes: none (spontaneous)

23. L-isoleucine transport via diffusion (extracellular to periplasm)
   L-Isoleucine [extracellular space] <=> L-Isoleucine [periplasm]

24. Inositol transport via diffusion (extracellular to periplasm)
   Myo-Inositol [extracellular space] <=> Myo-Inositol [periplasm]

25. Potassium transport via diffusion (extracellular to periplasm)
   Potassium [extracellular space] <=> Potassium [periplasm]

26. Melibiose transport via diffusion (extracellular to periplasm)
   Melibiose [extracellular space] <=> Melibiose [periplasm]

27. L-methionine transport via diffusion (extracellular to periplasm)
   L-Methionine [extracellular space] <=> L-Methionine [periplasm]

28. Magnesium (Mg+2) transport via diffusion (extracellular to periplasm)
   Magnesium [extracellular space] <=> Magnesium [periplasm]

29. S-methyl-L-methionine transport via diffusion (extracellular to periplasm)
   S-Methyl-L-methionine [extracellular space] <=> S-Methyl-L-methionine [periplasm]

30. Ammonia transport via diffusion (extracellular to periplasm)
   Ammonium [extracellular space] <=> Ammonium [periplasm]
   Genes: none (spontaneous)

31. Nitrite transport via diffusion (extracellular to periplasm)
   Nitrite [extracellular space] <=> Nitrite [periplasm]

32. L-phenylalanine transport via diffusion (extracellular to periplasm)
   L-Phenylalanine [extracellular space] <=> L-Phenylalanine [periplasm]

33. Propionate transport via diffusion
   Propionate (n-C3:0) [extracellular space] <=> Propionate (n-C3:0) [periplasm]

34. Phosphonate transport via diffusion (extracellular to periplasm)
   Phosphonate [extracellular space] <=> Phosphonate [periplasm]

35. Pyruvate transport via diffusion (extracellular to periplasm)
   Pyruvate [extracellular space] <=> Pyruvate [periplasm]

36. Raffinose transport transport via diffusion extracellular to periplasm
   Raffinose [extracellular space] <=> Raffinose [periplasm]

37. L-serine transport via diffusion (extracellular to periplasm)
   L-Serine [extracellular space] <=> L-Serine [periplasm]

38. Sucrose transport transport via diffusion (extracellular to periplasm)
   Sucrose [extracellular space] <=> Sucrose [periplasm]

39. Sucrose transport via permease
   Sucrose [periplasm] => Sucrose [cytosol]
   Genes: WP_034530033.1

40. L-tryptophan transport via diffusion (extracellular to periplasm)
   L-Tryptophan [extracellular space] <=> L-Tryptophan [periplasm]

41. L-tyrosine transport via diffusion (extracellular to periplasm)
   L-Tyrosine [extracellular space] <=> L-Tyrosine [periplasm]

42. UMP transport via diffusion (extracellular to periplasm)
   UMP [extracellular space] <=> UMP [periplasm]

43. Uracil transport via diffusion (extracellular to periplasm)
   Uracil [extracellular space] <=> Uracil [periplasm]

44. L-valine transport via diffusion (extracellular to periplasm)
   L-Valine [extracellular space] <=> L-Valine [periplasm]

45. Zinc (Zn+2) transport via diffusion (extracellular to periplasm)
   Zinc [extracellular space] <=> Zinc [periplasm]

Subsystem: Transport, Outer Membrane Porin